Organism: Citrus clementina
Source: MapMan bin assignment (PLAZA 5.0)

Genes assigned to this bin (1):
- LOC18039250 (isopentenyl-diphosphate Delta-isomerase I)

MapMan bin: Secondary metabolism > terpenoids > mevalonate pathway > isopentenyl diphosphate isomerase
Identifier: 9.1.1.7
Parent bin: Secondary metabolism > terpenoids > mevalonate pathway
